Protein modification > targeting peptide maturation > mitochondrion > preprotein processing peptidase (ICP55)
Trifolium pratense, MapMan bin assignment (PLAZA 5.0)

Identifier: 18.11.2.3
Parent bin: Protein modification > targeting peptide maturation > mitochondrion

Genes assigned to this bin (2):
- TPR.G25466
- TPR.G2640
